MapMan bin: Cell cycle organisation > mitosis and meiosis > meiotic recombination > DNA strand exchange > HOP2-MND1 presynaptic filament stabilization complex > component HOP2
Species: Lupinus albus
Database: MapMan bin assignment (PLAZA 5.0)
Identifier: 13.3.5.4.5.2
Parent bin: Cell cycle organisation > mitosis and meiosis > meiotic recombination > DNA strand exchange > HOP2-MND1 presynaptic filament stabilization complex

Genes assigned to this bin (1):
- Lalb_Chr17g0342031
